Organism: Galdieria sulphuraria
Source: MapMan bin assignment (Mercator4 X4, Ensembl Plants 39)

Protease (6):
Gasu_09380, Gasu_27960, Gasu_41790, Gasu_45390, Gasu_46150, Gasu_54460

MapMan bin: Protein degradation > peptidase families > aspartic-type peptidase activities
Identifier: 19.5.3
Parent bin: Protein degradation > peptidase families
Child terms with annotated genes: Protein degradation > peptidase families > aspartic-type peptidase activities > pepsin-type protease (6)
